Lipid IV(A) biosynthesis in Sulfurimonas gotlandica GD1

Class: Glycolipid biosynthesis. Proteins placed by automatic annotation (unreviewed entries).

Sub-pathway: lipid IV(A) from (3R)-3-hydroxytetradecanoyl-[acyl-carrier-protein] and UDP-N-acetyl-alpha-D-glucosamine
Step 1 of 6: acyl-[acyl-carrier-protein]--UDP-N-acetylglucosamine O-acyltransferase (EC 2.3.1.129). Genes: lpxA (SMGD1_0454, B6BKC6)
  a (3R)-hydroxyacyl-[ACP] + UDP-N-acetyl-alpha-D-glucosamine = a UDP-3-O-[(3R)-3-hydroxyacyl]-N-acetyl-alpha-D-glucosamine + holo-[ACP] [RHEA:67812]
Step 2 of 6: UDP-3-O-acyl-N-acetylglucosamine deacetylase (EC 3.5.1.108). Genes: lpxC (SMGD1_2174, B6BN27)
  a UDP-3-O-[(3R)-3-hydroxyacyl]-N-acetyl-alpha-D-glucosamine + H2O = a UDP-3-O-[(3R)-3-hydroxyacyl]-alpha-D-glucosamine + acetate [RHEA:67816]
Step 6 of 6: tetraacyldisaccharide 4'-kinase (EC 2.7.1.130). Genes: lpxK (SMGD1_0159, B6BLM8)
  a lipid A disaccharide + ATP = a lipid IVA + ADP + H(+) [RHEA:67840]
